very long chain fatty acid biosynthesis II

Organism: Micromonas pusilla CCMP1545
Source: MpusillaCyc enzyme list, placed on PMN pathways by enzyme name (computationally predicted pathway/genome database)

Identifier: PWY-7036
Synonyms: cerotate biosynthesis; hexacosanoate biosynthesis
Pathway class: Fatty Acid Biosynthesis
Linked pathways: stearoyl-CoA -> stearate biosynthesis; cerotoyl-CoA -> sphingolipid biosynthesis (yeast)
Evidence in the reference record: computational

Summary (from the reference record of this pathway):
General Background Fatty acids are carboxylic acids with a long unbranched aliphatic tail. Even though fatty acids derived from natural fats and oils are usually at least 8 carbon atoms long, carboxylic acids as short as n-butanoate (4 carbon atoms) are considered to be fatty acids. Fatty acids are often classified into four groups by their lengths: Short-chain fatty acids (SCFA) are fatty acids with aliphatic tails of fewer than six carbons. Medium-chain fatty acids (MCFA) are fatty acids with aliphatic tails of 6-12 carbons. Long-chain fatty acids (LCFA) are fatty acids with aliphatic tails of 13-21 carbons. Very-long-chain fatty acids (VLCFA) are fatty acids with aliphatic tails of 22 carbons or longer. Very-long-chain fatty acids are components of eukaryotic cells and are involved in many different physiological functions in different organisms. They are abundant in some tissues, for example as constituents of myelin in the brain or of storage triacylglycerols in plant seeds, and are components of plant cuticular waxes [PMID 14581464] (see cuticular wax biosynthesis), of sphingolipids [PMID 16730802], and of the lipid barrier of the skin. They are also involved in the pathways for protein trafficking and for the synthesis of the glycosylphostphatidylinositol (GPI) lipid anchor [PMID 16980694]. About This Pathway VLCFAs are synthesized in eukaryotes in the endoplasmic reticulum (ER) by a membrane-bound enzyme complex known as the elongase [PMID 10907783]. This complex catalyzes the sequential additions of C2 moieties from malonyl-CoA to preformed C18 acyl groups derived from the de novo fatty acid biosynthesis pathway. Each elongation cycle is composed of 4 reactions: condensation of a long-chain acyl-CoA and malonyl-CoA to form a 3-oxoacyl-CoA, reduction to a 3-hydroxyacyl-CoA, dehydration to a trans-2-enoyl-CoA, and a final reduction to yield a chain-elongated fatty acyl-CoA [PMID 16950653, 16564093]. While the reactions catalyzed by the elongase are similar to those of de novo fatty acid biosynthesis (see palmitate biosynthesis I (animals) and palmitate biosynthesis II (bacteria and plants)), there are several differences between the elongase complex and the fatty acid synthase (FAS) complex. In animals and yeast all of the functions of FAS are present in either one (mammals) or two (yeast) large multidomain subunits (see human fatty acid synthase and yeast fatty acid synthase). The elongase, on the other hand, is composed of four enzymes that catalyze independent reactions, similarly to the bacterial/plants FAS systems. In addition, the elongase always utilizes malonyl-CoA as the C2 donor unit, while FAS uses either malonyl-CoA (in yeast and animals) or amlonyl-[acp] in bacteria and plants. The elongase accepts long-chain fatty acids [usually palmitate(C16) or stearate (C18)] made by the cytosolic fatty acid synthase complex, and produces arachidate (C20), behenate (C22), lignocerate (C24), cerotate (26) or even longer acids. The four enzymes that form the elongase complex are very-long-chain 3-oxoacyl-CoA synthase or condensing enzyme [PMID 11341960], very-long-chain 3-oxoacyl-CoA reductase, very-long-chain 3-hydroxyacyl-CoA dehydratase and very-long-chain enoyl-CoA reductase. While only one enzyme catalyzes each of the last three reactions of the cycle (respectively), the first step (the condensation of the 2 carbons from malonyl-CoA to the nascent acyl-CoA) is catalyzed by several different enzymes, each of which has a different preference for its substrates (for example, in yeast both the ELO2 and ELO3 genes encode condensing enzymes that participate in the elongase complex). These enzymes, which are also the rate-limiting step in the cycle, thus determine the length of the final acyl-CoA produced by the complex they participate in [PMID 11113186].

Steps:
1. stearoyl-CoA + malonyl-CoA + H+ => 3-oxoicosanoyl-CoA + CO2 + coenzyme A (EC 2.3.1.199; RXN-13294)
   no enzyme is linked to this step in the database
2. 3-oxoicosanoyl-CoA + NADPH + H+ => (3R)-3-hydroxy-arachidoyl-CoA + NADP+ (EC 1.1.1.330; RXN-13298)
   no enzyme is linked to this step in the database
3. (3R)-3-hydroxy-arachidoyl-CoA => trans-arachido-2-enoyl-CoA + H2O (EC 4.2.1.134; RXN-13302)
   enzyme: 3-hydroxy-arachidoyl-CoA dehydratase, encoded by MICPUC2.PM.C_SCAFFOLD_9000056
4. trans-arachido-2-enoyl-CoA + NADPH + H+ => arachidoyl-CoA + NADP+ (EC 1.3.1.93; RXN-13306)
   no enzyme is linked to this step in the database
5. arachidoyl-CoA + malonyl-CoA + H+ => 3-oxo-behenoyl-CoA + CO2 + coenzyme A (EC 2.3.1.199; RXN-13295)
   no enzyme is linked to this step in the database
6. 3-oxo-behenoyl-CoA + NADPH + H+ => (3R)-3-hydroxy-behenoyl-CoA + NADP+ (EC 1.1.1.330; RXN-13299)
   no enzyme is linked to this step in the database
7. (3R)-3-hydroxy-behenoyl-CoA => trans-docos-2-enoyl-CoA + H2O (EC 4.2.1.134; RXN-13303)
   enzyme: 3-hydroxy-behenoyl-CoA dehydratase, encoded by MICPUC2.PM.C_SCAFFOLD_9000056
8. trans-docos-2-enoyl-CoA + NADPH + H+ => docosanoyl-CoA + NADP+ (EC 1.3.1.93; RXN-13307)
   no enzyme is linked to this step in the database
9. docosanoyl-CoA + malonyl-CoA + H+ => 3-oxo-lignoceroyl-CoA + CO2 + coenzyme A (EC 2.3.1.199; RXN-13297)
   no enzyme is linked to this step in the database
10. 3-oxo-lignoceroyl-CoA + NADPH + H+ => (3R)-3-hydroxy-lignoceroyl-CoA + NADP+ (EC 1.1.1.330; RXN-13300)
   no enzyme is linked to this step in the database
11. (3R)-3-hydroxy-lignoceroyl-CoA => trans-lignocer-2-enoyl-CoA + H2O (EC 4.2.1.134; RXN-13304)
   enzyme: 3-hydroxy-lignoceroyl-CoA dehydratase, encoded by MICPUC2.PM.C_SCAFFOLD_9000056
12. trans-lignocer-2-enoyl-CoA + NADPH + H+ => lignoceroyl-CoA + NADP+ (EC 1.3.1.93; RXN-13308)
   no enzyme is linked to this step in the database
13. lignoceroyl-CoA + malonyl-CoA + H+ => 3-oxo-cerotoyl-CoA + CO2 + coenzyme A (EC 2.3.1.199; RXN-13296)
   no enzyme is linked to this step in the database
14. 3-oxo-cerotoyl-CoA + NADPH + H+ => (3R)-3-hydroxy-cerotoyl-CoA + NADP+ (EC 1.1.1.330; RXN-13301)
   no enzyme is linked to this step in the database
15. (3R)-3-hydroxy-cerotoyl-CoA => trans-cerot-2-enoyl-CoA + H2O (EC 4.2.1.134; RXN-13305)
   enzyme: 3-hydroxy-cerotoyl-CoA dehydratase, encoded by MICPUC2.PM.C_SCAFFOLD_9000056
16. trans-cerot-2-enoyl-CoA + NADPH + H+ => cerotoyl-CoA + NADP+ (EC 1.3.1.93; RXN-13309)
   no enzyme is linked to this step in the database

Genes (1): MICPUC2.PM.C_SCAFFOLD_9000056
